Pathway: RNA degradation - Atlantibacter subterraneus
KEGG pathway asub03018
Organism: Atlantibacter subterraneus (Prokaryotes > Bacteria > Enterobacteria > Atlantibacter)
Derived from the reference map by orthology, which does not show that the pathway is active here.
Class: Genetic Information Processing > Folding, sorting and degradation

Genes:
  rppH (NLZ15_04020): RNA pyrophosphohydrolase [K08311; EC 3.6.1.-]
  rne (NLZ15_08870): ribonuclease E [K08300; EC 3.1.26.12]
  rhlB (NLZ15_21350): ATP-dependent RNA helicase RhlB [K03732; EC 5.6.2.7]
  eno (NLZ15_04265): phosphopyruvate hydratase [K01689; EC 4.2.1.11]
  pnp (NLZ15_19500): polyribonucleotide nucleotidyltransferase [K00962; EC 2.7.7.8]
  rhlE (NLZ15_07550): ATP-dependent RNA helicase RhlE [K11927; EC 5.6.2.7]
  rnr (NLZ15_19975): ribonuclease R [K12573; EC 3.1.13.1]
  NLZ15_19485: DEAD/DEAH family ATP-dependent RNA helicase [K05592; EC 5.6.2.7]
  recQ (NLZ15_21155): ATP-dependent DNA helicase RecQ [K03654; EC 5.6.2.4]
  rho (NLZ15_21340): transcription termination factor Rho [K03628]
  pfkA (NLZ15_21670): 6-phosphofructokinase [K00850; EC 2.7.1.11]
  dnaK (NLZ15_02925): molecular chaperone DnaK [K04043]
  groL (NLZ15_20215): chaperonin GroEL [K04077; EC 5.6.1.7]
  hfq (NLZ15_20010): RNA chaperone Hfq [K03666]
  ppk1 (NLZ15_16170): polyphosphate kinase 1 [K00937; EC 2.7.4.1]
  pcnB (NLZ15_18105): polynucleotide adenylyltransferase PcnB [K00970; EC 2.7.7.19]
